AMP biosynthesis via de novo pathway in Microscilla marina ATCC 23134

Class: Purine metabolism. Proteins placed by automatic annotation (unreviewed entries).

Sub-pathway: AMP from IMP
Step 1 of 2: adenylosuccinate synthase (EC 6.3.4.4). Genes: purA (M23134_07177, A1ZZ02)
  IMP + L-aspartate + GTP = N(6)-(1,2-dicarboxyethyl)-AMP + GDP + phosphate + 2 H(+) [RHEA:15753]
Step 2 of 2: adenylosuccinate lyase (EC 4.3.2.2). Genes: M23134_07619 (A1ZFA5)
  N(6)-(1,2-dicarboxyethyl)-AMP = fumarate + AMP [RHEA:16853]
  (2S)-2-[5-amino-1-(5-phospho-beta-D-ribosyl)imidazole-4-carboxamido]succinate = 5-amino-1-(5-phospho-beta-D-ribosyl)imidazole-4-carboxamide + fumarate [RHEA:23920]
